Lysinibacillus sp. Y5S-8
========================

Carbohydrate-active enzymes of this genome, by CAZy family (locus or protein name [GenBank protein]).
Taxonomy ID: 3122488
Lineage: cellular organisms; Bacteria; Bacillati; Bacillota; Bacilli; Caryophanales; Bacillaceae; Lysinibacillus; unclassified Lysinibacillus
Glycoside Hydrolases (GH) in 14 proteins; GlycosylTransferases (GT) in 23 proteins; Carbohydrate Esterases (CE) in 10 proteins; Auxiliary Activitys (AA) in 1 proteins; Carbohydrate-Binding Modules (CBM) in 15 proteins

GH3 (1): V6670_09770 (NagZ) [WWP33961.1]
GH13 (1): V6670_03485 [WWP32776.1]
GH18 (1): V6670_18145 [WWP31306.1]
GH23 (1): V6670_03575 [WWP32793.1]
GH73 (3): V6670_11390 [WWP30082.1]; V6670_03125 [WWP32713.1]; V6670_03065 [WWP32701.1]
GH73+CBM50 (1): V6670_08945 [WWP33806.1]
GH126 (1): V6670_14680 [WWP30690.1]
GH170 (1): V6670_15420 [WWP30833.1]
GHnc (2): V6670_21275 [WWP31862.1]; V6670_13405 [WWP30451.1]
GT2 (7): V6670_13710 [WWP30510.1]; V6670_05700 [WWP33194.1]; V6670_02135 [WWP32524.1]; V6670_14665 [WWP30687.1]; V6670_18855 [WWP31435.1]; V6670_18155 [WWP31308.1]; V6670_00690 [WWP32268.1]
GT4 (5): V6670_13705 [WWP30509.1]; V6670_05685 [WWP33191.1]; V6670_18255 [WWP31326.1]; V6670_05690 [WWP33192.1]; V6670_07595 (BshA) [WWP33551.1]
GT26 (1): V6670_03060 [WWP32700.1]
GT28 (1): V6670_11020 [WWP34191.1]
GT51 (4): V6670_17860 [WWP31253.1]; V6670_17040 [WWP31136.1]; V6670_07995 [WWP33624.1]; V6670_02535 [WWP32600.1]
GT119 (4): V6670_07745 [WWP33578.1]; V6670_04615 (FtsW) [WWP32993.1]; V6670_20585 [WWP31730.1]; V6670_04410 [WWP32953.1]
GTnc (1): V6670_02110 [WWP32519.1]
CE4 (7): V6670_01945 [WWP32489.1]; V6670_21305 [WWP31867.1]; V6670_19475 [WWP31534.1]; V6670_18160 [WWP31309.1]; V6670_12640 [WWP30310.1]; V6670_10970 [WWP34183.1]; V6670_15030 [WWP30756.1]
CE9 (3): V6670_09215 (NagA) [WWP33858.1]; V6670_15460 (NagA) [WWP30840.1]; V6670_03755 (NagA) [WWP32828.1]
AA10+CBM5 (1): V6670_15490 [WWP30845.1]
CBM32 (1): V6670_07175 [WWP33470.1]
CBM32+CBM32 (1): V6670_07165 [WWP33468.1]
CBM50 (8): V6670_19670 [WWP31572.1]; V6670_03160 [WWP32718.1]; V6670_06540 [WWP33354.1]; V6670_07780 (SafA) [WWP33585.1]; V6670_01745 [WWP32452.1]; V6670_22805 [WWP32139.1]; V6670_15640 [WWP30874.1]; V6670_07360 [WWP33507.1]
CBM50+CBM50 (1): V6670_22590 [WWP32098.1]
CBM50+CBM50+CBM50+GH18 (1): V6670_16545 [WWP31040.1]
CBM50+CBM50+GH18 (1): V6670_20220 [WWP34433.1]